Vitamin B6 metabolism - Thermocrinis albus
KEGG pathway tal00750
Organism: Thermocrinis albus (Prokaryotes > Bacteria > Aquificota > Thermocrinis)
Projected from a reference pathway through KEGG orthologs, so not all of it need apply to this organism.
Class: Metabolism > Metabolism of cofactors and vitamins

Reactions
- O-Phospho-4-hydroxy-L-threonine => 2-Amino-3-oxo-4-phosphonooxybutyrate. O-Phospho-4-hydroxy-L-threonine + NAD+ <=> 2-Amino-3-oxo-4-phosphonooxybutyrate + NADH + H+ (R05681, EC 1.1.1.262). Catalysed by 4-hydroxythreonine-4-phosphate dehydrogenase: Thal_0958.
- 2-Amino-3-oxo-4-phosphonooxybutyrate => 3-Amino-2-oxopropyl phosphate. 2-Amino-3-oxo-4-phosphonooxybutyrate <=> 3-Amino-2-oxopropyl phosphate + CO2 (R07406, EC 1.1.1.262). Catalysed by 4-hydroxythreonine-4-phosphate dehydrogenase: Thal_0958.
- 3-Amino-2-oxopropyl phosphate => Pyridoxine phosphate. 3-Amino-2-oxopropyl phosphate + 1-Deoxy-D-xylulose 5-phosphate <=> Pyridoxine phosphate + Orthophosphate + 2 H2O (R05838, EC 2.6.99.2). Catalysed by pyridoxine 5-phosphate synthase: Thal_1117.
- O-Phospho-4-hydroxy-L-threonine => 4-Hydroxy-L-threonine. O-Phospho-4-hydroxy-L-threonine + H2O <=> 4-Hydroxy-L-threonine + Orthophosphate (R05086, EC 4.2.3.1). Catalysed by threonine synthase: Thal_0547, Thal_0556.
